Organism: Streptococcus penaeicida. Proteins placed by automatic annotation (unreviewed entries).

Member: glycerol-3-phosphate dehydrogenase [NAD(P)(+)] (EC 1.1.1.94); glycerol-3-phosphate dehydrogenase (NAD(+)) (EC 1.1.1.8). Genes: gpsA (AT575_09000, A0A2N8LAG2)
  sn-glycerol 3-phosphate + NAD(+) = dihydroxyacetone phosphate + NADH + H(+) [RHEA:11092]
  sn-glycerol 3-phosphate + NADP(+) = dihydroxyacetone phosphate + NADPH + H(+) [RHEA:11096]

Pathway: glycerophospholipid metabolism (membrane lipid metabolism) in Streptococcus penaeicida.
